C5-Branched dibasic acid metabolism - Pseudomonas bambusae
KEGG pathway pbab00660
Organism: Pseudomonas bambusae (Prokaryotes > Bacteria > other Gammaproteobacteria > Pseudomonas)
Genes are placed on KEGG's reference pathway by orthology. The organism may not use every step.
Only part of this genome's gene assignments is listed here.
Class: Metabolism > Carbohydrate metabolism

Isoleucine biosynthesis, pyruvate => 2-oxobutanoate (module M00535, partly present):
1. Pyruvate => (R)-2-Methylmalate. Reaction R07399.
2. (R)-2-Methylmalate <=> 2-Methylmaleate. (R)-2-Methylmalate <=> 2-Methylmaleate + H2O (R03896, EC 4.2.1.35). Catalysed by 3-isopropylmalate/(R)-2-methylmalate dehydratase large subunit: leuC (AAEO81_20620), leuC (AAEO81_20995); 3-isopropylmalate/(R)-2-methylmalate dehydratase small subunit: leuD (AAEO81_20615), leuD (AAEO81_21000).
3. 2-Methylmaleate <=> D-erythro-3-Methylmalate. 2-Methylmaleate + H2O <=> D-erythro-3-Methylmalate (R03898, EC 4.2.1.35). Catalysed by 3-isopropylmalate/(R)-2-methylmalate dehydratase large subunit: leuC; 3-isopropylmalate/(R)-2-methylmalate dehydratase small subunit: leuD.
4. D-erythro-3-Methylmalate <=> 2-Oxobutanoate. 2-Oxobutanoate + CO2 + NADH + H+ <=> D-erythro-3-Methylmalate + NAD+ (R00994, EC 1.1.1.85). Catalysed by 3-isopropylmalate dehydrogenase: leuB (AAEO81_20610).

Further reactions:
- Pyruvate => (S)-2-Acetolactate. (S)-2-Acetolactate + CO2 <=> 2 Pyruvate (R00226, EC 2.2.1.6). Catalysed by acetolactate synthase I/III small subunit: ilvN (AAEO81_04725).
- Itaconate <=> Itaconyl-CoA. ATP + Itaconate + CoA <=> ADP + Orthophosphate + Itaconyl-CoA (R02404, EC 6.2.1.5). Catalysed by succinyl-CoA synthetase alpha subunit: sucD (AAEO81_20465); succinyl-CoA synthetase beta subunit: sucC (AAEO81_20470).
